One subsystem of Gut microbiome atlas model msp_1582, a genome-scale metabolic model of unclassified Butyricimonas (metagenomic species pangenome msp_1582): 19 reactions.
The model file names no subsystems; reactions are grouped by the subsystem or pathway that their identifiers have in BiGG, VMH, KEGG or MetaCyc, so a group may be only a fragment of its pathway.

- H2O + 2-Oxoglutaramate -> NH3 + 2-Oxoglutarate in the cytosol. 2-Oxoglutaramate amidohydrolase (EC 3.5.1.3), no gene assigned.
- NADPH + 2-Oxoglutarate + L-Glutamine + H+ -> NADP + 2 L-Glutamate in the cytosol. L-Glutamate:NADP+ oxidoreductase (transaminating) (EC 1.4.1.13), no gene assigned.
- ATP + NH3 + L-Glutamate -> ADP + Phosphate + L-Glutamine + H+ in the cytosol. L-Glutamate:ammonia ligase (ADP-forming) (EC 6.3.1.2), no gene assigned.
- H2O + L-Glutamine -> NH3 + L-Glutamate in the cytosol. L-Glutamine amidohydrolase (EC 3.5.1.2, 3.5.1.38, 6.3.5.5), no gene assigned.
- L-Glutamate + H+ -> CO2 + GABA in the cytosol. L-Glutamate 1-carboxy-lyase (EC 4.1.1.15, 4.1.1.19), no gene assigned.
- 2-Oxoglutarate + L-Aspartate <-> L-Glutamate + Oxaloacetate in the cytosol. L-Aspartate:2-oxoglutarate aminotransferase (EC 2.6.1.1), no gene assigned.
- NADH + L-Glutamate + H+ -> 2 H2O + NAD + 1-Pyrroline-5-carboxylate in the cytosol. L-1-Pyrroline-5-carboxylate:NAD+ oxidoreductase (EC 1.5.1.12), no gene assigned.
- NADPH + L-Glutamate + H+ -> 2 H2O + NADP + 1-Pyrroline-5-carboxylate in the cytosol. L-1-Pyrroline-5-carboxylate:NAD+ oxidoreductase (EC 1.5.1.12), no gene assigned.
- H2O + ATP + L-Aspartate + L-Glutamine -> PPi + AMP + L-Glutamate + L-Asparagine in the cytosol. L-aspartate:L-glutamine amido-ligase (AMP-forming) (EC 6.3.5.4), no gene assigned.
- H2O + L-Asparagine -> NH3 + L-Aspartate in the cytosol. L-Asparagine amidohydrolase (EC 3.5.1.1, 3.5.1.38), no gene assigned.
- H2O + O2 + L-Aspartate -> NH3 + H2O2 + Oxaloacetate in the cytosol. L-Aspartic acid:oxygen oxidoreductase (deaminating) (EC 1.4.3.2, 1.4.3.16), no gene assigned.
- L-Aspartate -> NH3 + Fumarate in the cytosol. L-Aspartate ammonia-lyase (EC 3.5.1.38, 4.3.1.1), no gene assigned.
- ATP + L-Aspartate + Citrulline <-> PPi + AMP + L-Argininosuccinate in the cytosol. L-Citrulline:L-aspartate ligase (AMP-forming) (EC 6.3.4.5), no gene assigned.
- L-Argininosuccinate -> L-Arginine + Fumarate in the cytosol. N-(L-Argininosuccinate) arginie-lyase (EC 4.3.2.1), no gene assigned.
- L-Glutamine + D-fructose-6-phosphate -> L-Glutamate + D-Glucosamine phosphate in the cytosol. L-Glutamine:D-fructose-6-phosphate aminotransferase (hexose (EC 2.6.1.16), no gene assigned.
- NADPH + NH3 + 2-Oxoglutarate + H+ -> H2O + NADP + L-Glutamate in the cytosol. L-Glutamate:NADP+ oxidoreductase (deaminating) (EC 1.4.1.3, 1.4.1.4), no gene assigned.
- H2O + 2-Oxosuccinamate -> NH3 + Oxaloacetate in the cytosol. 2-Oxosuccinamate amidohydrolase (EC 3.5.1.3), no gene assigned.
- L-Alanine + Glyoxalate <-> Pyruvate + Glycine in the cytosol. L-Alanine:glyoxylate aminotransferase (EC 2.6.1.44), no gene assigned.
- NADH + NH3 + Pyruvate + H+ -> H2O + NAD + L-Alanine in the cytosol. L-Alanine:NAD+ oxidoreductase (deaminating) (EC 1.4.1.1), no gene assigned.

Subsystem: Alanine, aspartate and glutamate metabolism